Phosphatidylglycerol biosynthesis in Palleronia caenipelagi

Class: Phospholipid metabolism. Proteins placed by automatic annotation (unreviewed entries).

Sub-pathway: phosphatidylglycerol from CDP-diacylglycerol
Step 2 of 2: phosphatidylglycerophosphatase (EC 3.1.3.27). Genes: FEV53_15295 (A0A547PNM3)
  a 1,2-diacyl-sn-glycero-3-phospho-(1'-sn-glycero-3'-phosphate) + H2O = a 1,2-diacyl-sn-glycero-3-phospho-(1'-sn-glycerol) + phosphate [RHEA:33751]
